Organism: Colletotrichum musicola. Proteins placed by automatic annotation (unreviewed entries).

Other members. Genes: CMUS01_15430 (A0A8H6IWI4), CMUS01_08741 (A0A8H6KAA6), CMUS01_08291 (A0A8H6KDR3), CMUS01_08129 (A0A8H6KDZ7), CMUS01_08013 (A0A8H6KF32), CMUS01_07981 (A0A8H6KF85), CMUS01_06570 (A0A8H6KKX6), CMUS01_06600 (A0A8H6KM87), CMUS01_06187 (A0A8H6KN59), CMUS01_10669 (A0A8H6N7W2), CMUS01_09046 (A0A8H6NCA5), CMUS01_06475 (A0A8H6NI20), CMUS01_03634 (A0A8H6NRN1), CMUS01_02720 (A0A8H6NUJ2), CMUS01_02168 (A0A8H6NVH7), CMUS01_01228 (A0A8H6NXM3), CMUS01_04159 (A0A8H6U0J0), CMUS01_02389 (A0A8H6U7K4)

Pathway: protein ubiquitination (protein modification) in Colletotrichum musicola.
